MapMan bin: Protein biosynthesis > organelle translation machineries > mitochondrial ribosome > large subunit proteome > mtRPL9 component
Species: Ostreococcus lucimarinus
Database: MapMan bin assignment (Mercator4 X4, Ensembl Plants 39)
Identifier: 17.6.1.1.9
Parent bin: Protein biosynthesis > organelle translation machineries > mitochondrial ribosome > large subunit proteome

Genes assigned to this bin (1):
- MRPL9A (Putative mitochondrial ribosomal protein L9A, imported to mitochondria)
